Citrulline biosynthesis

Organism: Citrus sinensis
Source: Plant Reactome R-CSI-1119495; GO: L-citrulline biosynthetic process (GO:0019240)

Inferred computationally, by protein orthology, from the curated rice pathway; names of forms and residue numbers follow that pathway's proteins.

Part of: Amino acid biosynthesis

Steps, following the curated links (steps without a link are placed after those that make their inputs):

Step 1. Glutaminase
Inputs: L-Gln + H2O
Outputs: L-Glu + NH3
Compartment: cytosol
Catalyst: glutaminase, glutaminase activity (EC 3.5.1.2)
Where:
  L-Gln = L-glutamine zwitterion
  L-Glu = L-glutamate(1-)
  glutaminase = any of orange1.1g039151m, Homologues of LOC_Os06g15420
  Homologues of LOC_Os06g15420 = any of orange1.1g011133m, orange1.1g010213m, orange1.1g007799m, orange1.1g011948m, orange1.1g011115m
Leads to: step 2

Step 2. glutamate 5-kinase
Inputs: L-Glu + ATP
Outputs: L-glutamate-5-phosphate + ADP
Compartment: cytosol
Catalyst: Homologues of Glutamate 5-kinase/Glutamate-5-semialdehyde dehydrogenase (LOC_OS05G38150), glutamate 5-kinase activity (EC 2.7.2.11)
Where:
  L-glutamate-5-phosphate = L-gamma-glutamyl phosphate
  Homologues of Glutamate 5-kinase/Glutamate-5-semialdehyde dehydrogenase (LOC_OS05G38150) = any of orange1.1g005047m, orange1.1g004665m, orange1.1g005074m, orange1.1g005131m, orange1.1g005041m, orange1.1g005079m, orange1.1g005062m, orange1.1g005798m, orange1.1g008588m, orange1.1g006484m, orange1.1g005078m
Leads to: step 3

Step 3. glutamate-5-semialdehyde dehydrogenase
Inputs: L-glutamate-5-phosphate + NADPH + H+
Outputs: L-Glu5S + Pi + NADP+
Compartment: cytosol
Catalyst: Homologues of Glutamate 5-kinase/Glutamate-5-semialdehyde dehydrogenase (LOC_OS05G38150), glutamate-5-semialdehyde dehydrogenase (NADP+) activity (EC 1.2.1.41)
Where:
  L-Glu5S = L-glutamic 5-semialdehyde zwitterion
Leads to: step 5
Leads on, in another pathway, to: ornithine aminotransferase (in Proline biosynthesis V (from arginine))

Step 4. arginase
Inputs: L-Arg + H2O
Outputs: L-Orn + Urea
Compartment: cytosol
Catalyst: Homologues of arginase (LOC_Os04g01590), arginase activity (EC 3.5.3.1)
Where:
  L-Arg = L-argininium(1+)
  L-Orn = L-ornithinium(1+)
  Homologues of arginase (LOC_Os04g01590) = any of orange1.1g022685m, orange1.1g022705m, orange1.1g019566m, orange1.1g028588m, orange1.1g019533m, orange1.1g019525m, orange1.1g019572m, orange1.1g022718m, orange1.1g022416m
Follows, from another pathway: Synthesis of Arginine from L-argininosuccinate (in Citrulline-nitric oxide cycle)
Leads to: step 5, step 6
Leads on, in another pathway, to: ornithine carbamoyltransferase (in Proline biosynthesis V (from arginine)); ornithine aminotransferase (in Proline biosynthesis V (from arginine)); Conversion of L-Ornithine to L-citrulline (in Arginine biosynthesis)

Step 5. ornithine aminotransferase (L-glutamate-5-semialdehyde to L-ornithine)
Inputs: L-Glu + L-Glu5S
Outputs: L-Orn + 2OG
Compartment: cytosol
Where:
  2OG = 2-oxoglutarate(2-)
Follows, from another pathway: ornithine carbamoyltransferase (in Proline biosynthesis V (from arginine))

Step 6. ornithine carbamoyltransferase (L-ornithine to L-citrulline)
Inputs: L-Orn + CAP
Outputs: L-Cit + Pi
Compartment: cytosol
Where:
  CAP = carbamoyl phosphate(2-)
  L-Cit = L-citrulline zwitterion
Follows, from another pathway: Synthesis of L-Ornithine catalyzed by acetyltransferase (in Arginine biosynthesis); Synthesis of L-Ornithine catalyzed by deacetylase (in Arginine biosynthesis); ornithine aminotransferase (in Proline biosynthesis V (from arginine))

Step 7. Proline dehydrogenase
Inputs: FAD + L-Pro
Outputs: FADH2 + 1PYR-5COOH
Compartment: mitochondrial matrix
Catalyst: orange1.1g042033m, proline dehydrogenase activity (EC 1.5.5.2)
Where:
  L-Pro = L-proline zwitterion
  1PYR-5COOH = (S)-1-pyrroline-5-carboxylate
Leads on, in another pathway, to: 1-pyrroline-5-carboxylate dehydrogenase (in Proline degradation)

Participating genes (27): orange1.1g004665m, orange1.1g005041m, orange1.1g005047m, orange1.1g005062m, orange1.1g005074m, orange1.1g005078m, orange1.1g005079m, orange1.1g005131m, orange1.1g005798m, orange1.1g006484m, orange1.1g007799m, orange1.1g008588m, orange1.1g010213m, orange1.1g011115m, orange1.1g011133m, orange1.1g011948m, orange1.1g019525m, orange1.1g019533m, orange1.1g019566m, orange1.1g019572m, orange1.1g022416m, orange1.1g022685m, orange1.1g022705m, orange1.1g022718m, orange1.1g028588m, orange1.1g039151m, orange1.1g042033m